Malonyl-CoA biosynthesis in Rohdeia mirabilis

Class: Lipid metabolism. Proteins placed by automatic annotation (unreviewed entries).

Sub-pathway: malonyl-CoA from acetyl-CoA
Step 1 of 1: biotin carboxylase (EC 6.3.4.14). Genes: accC_2 (Pla163_20320, A0A518D0C9)
  N(6)-biotinyl-L-lysyl-[protein] + hydrogencarbonate + ATP = N(6)-carboxybiotinyl-L-lysyl-[protein] + ADP + phosphate + H(+) [RHEA:13501]
Step 1 of 1: acetyl-CoA carboxytransferase (EC 2.1.3.15). Genes: accD (Pla163_19090, A0A518D018), accA (Pla163_19610, A0A518D058)
  N(6)-carboxybiotinyl-L-lysyl-[protein] + acetyl-CoA = N(6)-biotinyl-L-lysyl-[protein] + malonyl-CoA [RHEA:54728]
